# Protein modification > phosphorylation > TKL protein kinase superfamily > LRR-XIII protein kinase families > protein kinase (LRR-XIIIa)

Organism: Oryza sativa Japonica Group
Source: MapMan bin assignment (MapMan store resource 541)

Genes assigned to this bin (3):
- LOC4332359 (LRR receptor-like serine/threonine-protein kinase FEI 1)
- LOC4352904 (LRR receptor-like serine/threonine-protein kinase FEI 1)
- LOC4326761 (receptor-like serine/threonine-protein kinase At1g78530)

Identifier: 18.4.1.13.1
Parent bin: Protein modification > phosphorylation > TKL protein kinase superfamily > LRR-XIII protein kinase families
